Phenylacetate degradation in Bacteroides reticulotermitis JCM 10512

Class: Aromatic compound metabolism. Proteins placed by automatic annotation (unreviewed entries).

Member: phenylacetate--CoA ligase (EC 6.2.1.30). Genes: JCM10512_120 (W4UMC0), JCM10512_5136 (W4UZC3)
  2-phenylacetate + ATP + CoA = phenylacetyl-CoA + AMP + diphosphate [RHEA:20956]
